D-gluconate degradation in Aspergillus homomorphus CBS 101889

Class: Carbohydrate acid metabolism. Proteins placed by automatic annotation (unreviewed entries).

Member: gluconokinase (EC 2.7.1.12). Genes: BO97DRAFT_451773 (A0A395HYM6), BO97DRAFT_333743 (A0A395IB42)
  D-gluconate + ATP = 6-phospho-D-gluconate + ADP + H(+) [RHEA:19433]
